Path2Models BMID000000142417: Ascorbate and aldarate metabolism
Organism: Eremothecium cymbalariae (strain CBS 270.75 / DBVPG 7215 / KCTC 17166 / NRRL Y-17582)
3 reactions and 2 genes.
The model assigns no subsystems; reactions are grouped by the KEGG pathway of their KEGG reaction, so a group may be only a fragment of its pathway. Arrows are two-way because the pipeline did not curate directions.

1. 2,5-dioxopentanoate:NADP+ 5-oxidoreductase (MNXR5727_i), EC 1.2.1.-, 1.2.1.26, 1.2.1.3
   H2O + NADP(+) + 2,5-dioxopentanoate <-> 2 H(+) + 2-oxoglutarate + NADPH  (intracellular)
   Genes: ALD4 [Ecym_5004]
   KEGG R00264

2. myo-Inositol:oxygen oxidoreductase (MNXR3107_i), EC 1.13.99.1
   H(+) + H2O + D-glucopyranuronate <-> myo-inositol + dioxygen  (intracellular)
   Genes: Ecym_1426
   KEGG R01184

3. D-Glucuronolactone:NAD+ oxidoreductase (MNXR31570_i), EC 1.2.1.3
   3 H(+) + NADH(2-) + D-glucarate <-> D-glucurono-6,3-lactone + 2 H2O + NAD(+)  (intracellular)
   Genes: ALD4 [Ecym_5004]
   KEGG R02957